Membrane Lipid Metabolism in Desulfonatronovibrio hydrogenovorans DSM 9292
Subsystem of EMBL GEMs Desulfonatronovibrio hydrogenovorans DSM 9292, a genome-scale metabolic model of Desulfonatronovibrio hydrogenovorans DSM 9292. It holds 30 reactions and 6 genes.
The model file names no subsystems; reactions are grouped by the subsystem or pathway that their identifiers have in BiGG, VMH, KEGG or MetaCyc, so a group may be only a fragment of its pathway.

reaction | equation | compartment | EC | gene rule | PMID
Acyl-CoA dehydrogenase (octadecanoyl-CoA) | FAD + Stearoyl-CoA (n-C18:0CoA) <=> FADH2 + Trans-Octadec-2-enoyl-CoA | cytosol | - | - | -
3-cis-2-trans-enoyl-CoA isomerase | Octadecenoyl-CoA (n-C18:1CoA) <=> Trans-Octadec-2-enoyl-CoA | cytosol | 5.3.3.8 | WP_028575084.1 | -
3-hydroxyacyl-CoA dehydratase (3-hydroxyoctadecanoyl-CoA) | (S)-3-Hydroxyoctadecanoyl-CoA <=> H2O + Trans-Octadec-2-enoyl-CoA | cytosol | 4.2.1.134 | - | -
3-cis-2-trans-enoyl-CoA isomerase | Tetradecenoyl-CoA (n-C14:1CoA) <=> Trans-Tetradec-2-enoyl-CoA | cytosol | 5.3.3.8 | WP_028575084.1 | -
3-cis-2-trans-enoyl-CoA isomerase | Hexadecenoyl-CoA (n-C16:1CoA) <=> Trans-Hexadec-2-enoyl-CoA | cytosol | 5.3.3.8 | WP_028575084.1 | -
Acyl-CoA dehydrogenase (hexadecanoyl-CoA) | FAD + Palmitoyl-CoA (n-C16:0CoA) <=> FADH2 + Trans-Hexadec-2-enoyl-CoA | cytosol | 1.3.99.3 | - | -
3-hydroxyacyl-CoA dehydratase (3-hydroxybutanoyl-CoA) | (S)-3-Hydroxybutanoyl-CoA <=> Crotonoyl-CoA + H2O | cytosol | 4.2.1.55 | - | -
3-hydroxyacyl-CoA dehydrogenase (acetoacetyl-CoA) | (S)-3-Hydroxybutanoyl-CoA + NAD+ => Acetoacetyl-CoA + H+ + NADH | cytosol | 1.1.1.35 | WP_028575084.1 | -
Acetyl-CoA C-acetyltransferase | 2 Acetyl-CoA <=> Acetoacetyl-CoA + CoA | cytosol | 2.3.1.9 | - | -
3-hydroxyacyl-CoA dehydrogenase (3-oxooctadecanoyl-CoA) | (S)-3-Hydroxyoctadecanoyl-CoA + NAD+ => 3-Oxooctadecanoyl-CoA + H+ + NADH | cytosol | 1.1.1.35 | WP_028575084.1 | -
Acetyl-CoA acyltransferase (hexadecanoyl-CoA), (r) | 3-Oxooctadecanoyl-CoA + CoA <=> Acetyl-CoA + Palmitoyl-CoA (n-C16:0CoA) | cytosol | - | - | -
Acetyl-CoA carboxylase | Acetyl-CoA + ATP + Bicarbonate => ADP + H+ + Malonyl-CoA + Phosphate | cytosol | 6.4.1.2 | - | -
Malonyl-CoA-ACP transacylase | Acyl carrier protein + Malonyl-CoA <=> CoA + Malonyl-[acyl-carrier protein] | cytosol | 2.3.1.86 | WP_028574591.1 or (WP_028574591.1 and WP_028575575.1) | -
Beta-ketoacyl-ACP synthase | Acetyl-ACP + H+ + Malonyl-[acyl-carrier protein] => Acyl carrier protein + Acetoacetyl-ACP + CO2 | cytosol | 2.3.1.86 | WP_028575573.1 or WP_028575576.1 or (WP_028575573.1 and WP_028575576.1) | -
Acetyl-CoA ACP transacylase | Acyl carrier protein + Acetyl-CoA <=> Acetyl-ACP + CoA | cytosol | 2.3.1.86 | WP_028575573.1 or WP_028575576.1 or (WP_028575573.1 and WP_028575575.1) | -
Beta-ketoacyl-ACP synthase (2) | Acetyl-CoA + H+ + Malonyl-[acyl-carrier protein] => Acetoacetyl-ACP + CO2 + CoA | cytosol | 2.3.1.180 | WP_028575573.1 or WP_028575576.1 or (WP_028575573.1 and WP_028575576.1) | -
3-hydroxy-myristoyl-ACP synthesis | Dodecanoyl-ACP (n-C12:0ACP) + 2 H+ + Malonyl-[acyl-carrier protein] + NADPH => (R)-3-Hydroxytetradecanoyl-[acyl-carrier protein] + Acyl carrier protein + CO2 + NADP+ | cytosol | - | WP_028575573.1 and WP_028575574.1 and WP_028575576.1 | -
Malonyl-ACP decarboxylase | H+ + Malonyl-[acyl-carrier protein] => Acetyl-ACP + CO2 | cytosol | 4.1.1.87 | WP_028575573.1 or WP_028575576.1 | -
3-hydroxyacyl-CoA dehydrogenase (3-oxohexanoyl-CoA) | 3-Oxohexanoyl-CoA + H+ + NADH <=> (S)-3-Hydroxyhexanoyl-CoA + NAD+ | cytosol | 1.1.1.35 | - | -
3-hydroxyacyl-CoA dehydrogenase (3-oxohexanoyl-CoA) | (S)-3-Hydroxyhexanoyl-CoA + NAD+ => 3-Oxohexanoyl-CoA + H+ + NADH | cytosol | 1.1.1.35 | WP_028575084.1 | -
3-hydroxyacyl-CoA dehydrogenase (3-oxooctanoyl-CoA) | 3-Oxooctanoyl-CoA + H+ + NADH <=> (S)-3-Hydroxyoctanoyl-CoA + NAD+ | cytosol | 1.1.1.35 | - | -
3-hydroxyacyl-CoA dehydrogenase (3-oxooctanoyl-CoA) | (S)-3-Hydroxyoctanoyl-CoA + NAD+ => 3-Oxooctanoyl-CoA + H+ + NADH | cytosol | 1.1.1.35 | WP_028575084.1 | -
3-hydroxyacyl-CoA dehydrogenase (3-oxodecanoyl-CoA) | 3-Oxodecanoyl-CoA + H+ + NADH <=> (S)-3-Hydroxydecanoyl-CoA + NAD+ | cytosol | 1.1.1.35 | - | -
3-hydroxyacyl-CoA dehydrogenase (3-oxodecanoyl-CoA) | (S)-3-Hydroxydecanoyl-CoA + NAD+ => 3-Oxodecanoyl-CoA + H+ + NADH | cytosol | 1.1.1.35 | WP_028575084.1 | -
3-hydroxyacyl-CoA dehydrogenase (3-oxododecanoyl-CoA) | 3-Oxododecanoyl-CoA + H+ + NADH <=> (S)-3-Hydroxydodecanoyl-CoA + NAD+ | cytosol | 1.1.1.35 | - | -
3-hydroxyacyl-CoA dehydrogenase (3-oxododecanoyl-CoA) | (S)-3-Hydroxydodecanoyl-CoA + NAD+ => 3-Oxododecanoyl-CoA + H+ + NADH | cytosol | 1.1.1.35 | WP_028575084.1 | -
3-hydroxyacyl-CoA dehydrogenase (3-oxotetradecanoyl-CoA) | 3-Oxotetradecanoyl-CoA + H+ + NADH <=> (S)-3-Hydroxytetradecanoyl-CoA + NAD+ | cytosol | 1.1.1.35 | - | -
3-hydroxyacyl-CoA dehydrogenase (3-oxotetradecanoyl-CoA) | (S)-3-Hydroxytetradecanoyl-CoA + NAD+ => 3-Oxotetradecanoyl-CoA + H+ + NADH | cytosol | 1.1.1.35 | WP_028575084.1 | -
3-hydroxyacyl-CoA dehydrogenase (3-oxohexadecanoyl-CoA) | 3-Oxohexadecanoyl-CoA + H+ + NADH <=> (S)-3-Hydroxyhexadecanoyl-CoA + NAD+ | cytosol | 1.1.1.35 | - | -
3-hydroxyacyl-CoA dehydrogenase (3-oxohexadecanoyl-CoA) | (S)-3-Hydroxyhexadecanoyl-CoA + NAD+ => 3-Oxohexadecanoyl-CoA + H+ + NADH | cytosol | 1.1.1.35 | WP_028575084.1 | -

Genes: WP_028575573.1, WP_028575576.1, WP_028575575.1, WP_028575084.1, WP_028575574.1, WP_028574591.1